1,4-dihydroxy-2-naphthoate biosynthesis in Falsibacillus pallidus

Class: Quinol/quinone metabolism. Proteins placed by automatic annotation (unreviewed entries).

Sub-pathway: 1,4-dihydroxy-2-naphthoate from chorismate
Step 1 of 7: isochorismate synthase (EC 5.4.4.2). Genes: menF (DFR59_103451, A0A370GL34)
  chorismate = isochorismate [RHEA:18985]
Step 2 of 7: 2-succinyl-5-enolpyruvyl-6-hydroxy-3-cyclohexene-1-carboxylic-acid synthase (EC 2.2.1.9). Genes: menD (DFR59_103450, A0A370GM73)
  isochorismate + 2-oxoglutarate + H(+) = 5-enolpyruvoyl-6-hydroxy-2-succinyl-cyclohex-3-ene-1-carboxylate + CO2 [RHEA:25593]
Step 3 of 7: 2-succinyl-6-hydroxy-2,4-cyclohexadiene-1-carboxylate synthase (EC 4.2.99.20). Genes: menH (DFR59_103449, A0A370GKX3)
  5-enolpyruvoyl-6-hydroxy-2-succinyl-cyclohex-3-ene-1-carboxylate = (1R,6R)-6-hydroxy-2-succinyl-cyclohexa-2,4-diene-1-carboxylate + pyruvate [RHEA:25597]
Step 4 of 7: o-succinylbenzoate synthase (EC 4.2.1.113). Genes: menC (DFR59_11483, A0A370GBU6)
  (1R,6R)-6-hydroxy-2-succinyl-cyclohexa-2,4-diene-1-carboxylate = 2-succinylbenzoate + H2O [RHEA:10196]
Step 5 of 7: o-succinylbenzoate--CoA ligase (EC 6.2.1.26). Genes: menE (DFR59_103447, A0A370GQY4)
  2-succinylbenzoate + ATP + CoA = 2-succinylbenzoyl-CoA + AMP + diphosphate [RHEA:17009]
Step 6 of 7: 1,4-dihydroxy-2-naphthoyl-CoA synthase (EC 4.1.3.36). Genes: menB (DFR59_103448, A0A370GPH1)
  2-succinylbenzoyl-CoA + H(+) = 1,4-dihydroxy-2-naphthoyl-CoA + H2O [RHEA:26562]

Not placed at a step:
Other members. Genes: DFR59_103446 (A0A370GKS4)
